# Fatty acid biosynthesis - Turicimonas muris YL45
KEGG pathway tmuy00061
Organism: Turicimonas muris YL45 (Prokaryotes > Bacteria > Betaproteobacteria > Burkholderiales)
Projected from a reference pathway through KEGG orthologs, so not all of it need apply to this organism.
Only part of this genome's gene assignments is listed here.
Class: Metabolism > Lipid metabolism

## Reactions
- Acetyl-[acyl-carrier protein] + Malonyl-[acyl-carrier protein] => Acetoacetyl-[acp]. Acetyl-[acyl-carrier protein] + Malonyl-[acyl-carrier protein] <=> Acetoacetyl-[acp] + CO2 + Acyl-carrier protein (R04355, EC 2.3.1.179). Catalysed by 3-oxoacyl-[acyl-carrier-protein] synthase II: fabF (I5Q81_11995).
- Butyryl-[acp] + Malonyl-[acyl-carrier protein] => 3-Oxohexanoyl-[acp]. Butyryl-[acp] + Malonyl-[acyl-carrier protein] <=> 3-Oxohexanoyl-[acp] + CO2 + Acyl-carrier protein (R04952, EC 2.3.1.179). Catalysed by 3-oxoacyl-[acyl-carrier-protein] synthase II: fabF.
- Hexanoyl-[acp] + Malonyl-[acyl-carrier protein] => 3-Oxooctanoyl-[acp]. Hexanoyl-[acp] + Malonyl-[acyl-carrier protein] <=> 3-Oxooctanoyl-[acp] + CO2 + Acyl-carrier protein (R04957, EC 2.3.1.179). Catalysed by 3-oxoacyl-[acyl-carrier-protein] synthase II: fabF.
- Octanoyl-[acp] + Malonyl-[acyl-carrier protein] => 3-Oxodecanoyl-[acp]. Octanoyl-[acp] + Malonyl-[acyl-carrier protein] <=> 3-Oxodecanoyl-[acp] + CO2 + Acyl-carrier protein (R04960, EC 2.3.1.179). Catalysed by 3-oxoacyl-[acyl-carrier-protein] synthase II: fabF.
- Decanoyl-[acp] + Malonyl-[acyl-carrier protein] => 3-Oxododecanoyl-[acp]. Decanoyl-[acp] + Malonyl-[acyl-carrier protein] <=> 3-Oxododecanoyl-[acp] + CO2 + Acyl-carrier protein (R04963, EC 2.3.1.179). Catalysed by 3-oxoacyl-[acyl-carrier-protein] synthase II: fabF.
- Dodecanoyl-[acyl-carrier protein] + Malonyl-[acyl-carrier protein] => 3-Oxotetradecanoyl-[acp]. Dodecanoyl-[acyl-carrier protein] + Malonyl-[acyl-carrier protein] <=> 3-Oxotetradecanoyl-[acp] + CO2 + Acyl-carrier protein (R04726, EC 2.3.1.179). Catalysed by 3-oxoacyl-[acyl-carrier-protein] synthase II: fabF.
- Tetradecanoyl-[acp] + Malonyl-[acyl-carrier protein] => 3-Oxohexadecanoyl-[acp]. Tetradecanoyl-[acp] + Malonyl-[acyl-carrier protein] <=> 3-Oxohexadecanoyl-[acp] + CO2 + Acyl-carrier protein (R04968, EC 2.3.1.179). Catalysed by 3-oxoacyl-[acyl-carrier-protein] synthase II: fabF.
- Acetyl-CoA <=> Malonyl-CoA. ATP + Acetyl-CoA + HCO3- <=> ADP + Orthophosphate + Malonyl-CoA (R00742, EC 6.4.1.2). Catalysed by acetyl-CoA carboxylase, biotin carboxylase subunit: accC (I5Q81_03750).
- Acyl-[acyl-carrier protein] + Malonyl-[acyl-carrier protein] => 3-Oxoacyl-[acyl-carrier protein]. Acyl-[acyl-carrier protein] + Malonyl-[acyl-carrier protein] <=> 3-Oxoacyl-[acyl-carrier protein] + CO2 + Acyl-carrier protein (R02768, EC 2.3.1.179). Catalysed by 3-oxoacyl-[acyl-carrier-protein] synthase II: fabF.
- Hexadecanoyl-[acp] + Malonyl-[acyl-carrier protein] => 3-Oxostearoyl-[acp]. Hexadecanoyl-[acp] + Malonyl-[acyl-carrier protein] <=> 3-Oxostearoyl-[acp] + Acyl-carrier protein + CO2 (R07762, EC 2.3.1.179). Catalysed by 3-oxoacyl-[acyl-carrier-protein] synthase II: fabF.
